Organism: Actinopolyspora lacussalsi subsp. righensis. Proteins placed by automatic annotation (unreviewed entries).

Sub-pathway: sirohydrochlorin from precorrin-2
Step 1 of 1: precorrin-2 dehydrogenase (EC 1.3.1.76). Genes: SAMN04487904_105318 (A0A1I6ZYP4)
  precorrin-2 + NAD(+) = sirohydrochlorin + NADH + 2 H(+) [RHEA:15613]

Pathway: siroheme biosynthesis (porphyrin-containing compound metabolism) in Actinopolyspora lacussalsi subsp. righensis.
